Protein ubiquitination in Mucor plumbeus

Class: Protein modification. Proteins placed by automatic annotation (unreviewed entries).

Other members. Genes: INT46_011809 (A0A8H7QEN2), INT46_010993 (A0A8H7QKC0), INT46_009599 (A0A8H7QL40), INT46_000650 (A0A8H7QNA6), INT46_000480 (A0A8H7QTC8), INT46_010398 (A0A8H7QZ02), INT46_005413 (A0A8H7R4W1), INT46_005327 (A0A8H7R6K9), INT46_007172 (A0A8H7R864), INT46_001873 (A0A8H7RC60), INT46_008871 (A0A8H7RCK9), INT46_005054 (A0A8H7RDC9), INT46_001349 (A0A8H7RDE7), INT46_004432 (A0A8H7REV0), INT46_008001 (A0A8H7RK80), INT46_005168 (A0A8H7V8X9), INT46_000331 (A0A8H7VBW9), INT46_006554 (A0A8H7VCJ6)
